RNA polymerase - Capsella rubella (pink shepherd's-purse)
KEGG pathway crb03020
Organism: Capsella rubella (pink shepherd's-purse) (Eukaryotes > Plants > Eudicots > Mustard family)
Genes are placed on KEGG's reference pathway by orthology. The organism may not use every step.
Class: Genetic Information Processing > Transcription

Genes:
- rpoB (25194258): RNA polymerase beta subunit [K03043; EC 2.7.7.6]
- rpoC2 (25194256): RNA polymerase beta'' subunit [K03046; EC 2.7.7.6]
- rpoC1 (25194257): RNA polymerase beta' subunit [K03046; EC 2.7.7.6]
- rpoA (25194314): RNA polymerase alpha subunit [K03040; EC 2.7.7.6]
- 17880293: DNA-directed RNA polymerase II subunit 2 [K03010; EC 2.7.7.6]
- 17879200: DNA-directed RNA polymerase II subunit 1 [K03006; EC 2.7.7.6]
- 17891075: DNA-directed RNA polymerases II, IV and V subunit 3 [K03011]
- 17885410: DNA-directed RNA polymerases II, IV and V subunit 11 [K03008]
- 17879017: DNA-directed RNA polymerases IV and V subunit 4 [K03012]
- 17883323: DNA-directed RNA polymerase II subunit 4 [K03012]
- 17877228: DNA-directed RNA polymerase II subunit 7 [K03015]
- 17877877: DNA-directed RNA polymerases II, IV and V subunit 9B [K03017]
- 17891410: DNA-directed RNA polymerases II, IV and V subunit 9A [K03017]
- 17877029: DNA-directed RNA polymerase III subunit 2 [K03021; EC 2.7.7.6]
- 17875330: DNA-directed RNA polymerase III subunit 1 [K03018; EC 2.7.7.6]
- 17889254: DNA-directed RNA polymerases I and III subunit RPAC2 [K03020]
- 17879480: DNA-directed RNA polymerases I and III subunit rpac1 [K03027]
- 17895595: DNA-directed RNA polymerases I and III subunit RPAC1 [K03027]
- 17885194: uncharacterized protein LOC17885194 [K03023]
- 17889581: uncharacterized protein LOC17889581 [K03023]
- 17877846: uncharacterized protein LOC17877846 [K03026]
- 17881550: uncharacterized protein LOC17881550 [K03026]
- 17875499: DNA-directed RNA polymerase III subunit RPC5 [K14721]
- 17881112: DNA-directed RNA polymerase III subunit rpc6 [K03025]
- 17882668: DNA-directed RNA polymerase III subunit rpc31 [K03024]
- 17892132: ribosomal L1 domain-containing protein CG13096 [K03024]
- 17898265: DNA-directed RNA polymerase III subunit RPC8 [K03022]
- 17875922: uncharacterized protein LOC17875922 isoform X3 [K25304]
- 17887920: uncharacterized protein LOC17887920 [K25304]
- 17891432: DNA-directed RNA polymerase III subunit RPC10 [K03019]
- 17898110: DNA-directed RNA polymerase I subunit 2 [K03002; EC 2.7.7.6]
- 17887508: DNA-directed RNA polymerase I subunit 1 [K02999; EC 2.7.7.6]
- 17884980: DNA-directed RNA polymerase I subunit RPA12 isoform X2 [K03000]
- 17891218: DNA-directed RNA polymerase I subunit rpa49 [K03005]
- 17891904: DNA-directed RNA polymerase I subunit RPA49 [K03005]
- 17876004: DNA-directed RNA polymerase subunit 5-like protein 1 [K03013]
- 17886567: DNA-directed RNA polymerase V subunit 5A [K03013]
- 17887202: DNA-directed RNA polymerase V subunit 5C [K03013]
- 17888954: DNA-directed RNA polymerases IV and V subunit 5B [K03013]
- 17891893: DNA-directed RNA polymerases II and IV subunit 5A [K03013]
- 17893412: DNA-directed RNA polymerases II and IV subunit 5A [K03013]
- 17877372: DNA-directed RNA polymerases II, IV and V subunit 6A [K03014]
- 17893906: DNA-directed RNA polymerases II, IV and V subunit 6A [K03014]
- 17885653: DNA-directed RNA polymerases II, IV and V subunit 8B [K03016]
- 17899044: DNA-directed RNA polymerases II, IV and V subunit 8B [K03016]
- 17878701: DNA-directed RNA polymerases II, IV and V subunit 12 [K03009]
- 17898417: DNA-directed RNA polymerase subunit 12-like protein [K03009]
- 17887137: DNA-directed RNA polymerases II, IV and V subunit 10 [K03007]
- 17896604: DNA-directed RNA polymerase subunit 10-like protein [K03007]
- 17897546: DNA-directed RNA polymerases II, IV and V subunit 10 [K03007]
- 17895349: DNA-directed RNA polymerase IV subunit 1 [K16250; EC 2.7.7.6]
- 17889800: DNA-directed RNA polymerase V subunit 1 [K16251; EC 2.7.7.6]
- 17892652: LOW QUALITY PROTEIN: DNA-directed RNA polymerases IV and V subunit 2 [K16252; EC 2.7.7.6]
- 17880637: DNA-directed RNA polymerase subunit 7-like protein [K16253]
- 17880947: DNA-directed RNA polymerase V subunit 7 [K16253]
- 17891821: DNA-directed RNA polymerase IV subunit 7 isoform X2 [K16253]
